Cell cycle organisation > germline development > embryogenesis > E3 ubiquitin protein ligase (RHF)
Aquilegia oxysepala, MapMan bin assignment (PLAZA 5.0)

Identifier: 13.7.4.4
Parent bin: Cell cycle organisation > germline development > embryogenesis

Genes assigned to this bin (2):
- Aqoxy2G03306
- Aqoxy1G00591
